# Propanoate metabolism - Aminobacterium sp. MB27-C1
KEGG pathway amiz00640
Organism: Aminobacterium sp. MB27-C1 (Prokaryotes > Bacteria > Synergistota > Aminobacterium)
Projected from a reference pathway through KEGG orthologs, so not all of it need apply to this organism.
Class: Metabolism > Carbohydrate metabolism

Propanoyl-CoA metabolism, propanoyl-CoA => succinyl-CoA (module M00741, partly present)
Step 1: Propanoyl-CoA => (S)-Methylmalonyl-CoA. Reaction R01859. No gene is listed for this step.
Step 2: (S)-Methylmalonyl-CoA <=> (R)-Methylmalonyl-CoA. (R)-Methylmalonyl-CoA <=> (S)-Methylmalonyl-CoA (R02765, EC 5.1.99.1). Catalysed by methylmalonyl-CoA/ethylmalonyl-CoA epimerase: mce (RBH88_09475).
Step 3: (R)-Methylmalonyl-CoA <=> Succinyl-CoA (R00833, EC 5.4.99.2). Catalysed by methylmalonyl-CoA mutase, N-terminal domain: RBH88_05620; methylmalonyl-CoA mutase, C-terminal domain: RBH88_05625.

Further reactions
* Propanoate <=> Propanoyl-CoA. ATP + Propanoate + CoA <=> ADP + Orthophosphate + Propanoyl-CoA (R00920, EC 6.2.1.13). Catalysed by acetate---CoA ligase (ADP-forming): RBH88_07530.
* Propanoyl-CoA => 2-Oxobutanoate. 2 Oxidized ferredoxin + 2-Oxobutanoate + CoA <=> 2 Reduced ferredoxin + Propanoyl-CoA + CO2 + 2 H+ (R01199, EC 1.2.7.1). Catalysed by pyruvate ferredoxin oxidoreductase alpha subunit: porA (RBH88_08210); pyruvate ferredoxin oxidoreductase beta subunit: RBH88_08205; pyruvate ferredoxin oxidoreductase delta subunit: RBH88_08215; pyruvate ferredoxin oxidoreductase gamma subunit: RBH88_08220.
* Enzyme N6-(dihydrolipoyl)lysine => Enzyme N6-(lipoyl)lysine. Enzyme N6-(dihydrolipoyl)lysine + NAD+ <=> Enzyme N6-(lipoyl)lysine + NADH + H+ (R07618, EC 1.8.1.4). Catalysed by dihydrolipoyl dehydrogenase: lpdA (RBH88_01680), RBH88_01685.
* Propanoate <=> Propanoyl phosphate. ATP + Propanoate <=> ADP + Propanoyl phosphate (R01353, EC 2.7.2.1). Catalysed by acetate kinase: RBH88_04780.
* beta-Alanine <=> 3-Oxopropanoate. beta-Alanine + 2-Oxoglutarate <=> 3-Oxopropanoate + L-Glutamate (R00908, EC 2.6.1.19). Catalysed by 4-aminobutyrate aminotransferase: RBH88_01095, RBH88_00915.
* Succinate <=> Succinyl-CoA. ATP + Succinate + CoA <=> ADP + Orthophosphate + Succinyl-CoA (R00405, EC 6.2.1.5). Catalysed by succinyl-CoA synthetase alpha subunit: sucD (RBH88_07850); succinyl-CoA synthetase beta subunit: RBH88_07855.

Compounds on the reference map, across all species
Acetyl-CoA; Succinate; Thiamin diphosphate; Malonyl-CoA; Succinyl-CoA; beta-Alanine; Propanoyl-CoA; 2-Oxobutanoate; Glycerone phosphate; Propanoate; (S)-Lactate; 3-Oxopropanoate; (S)-Lactaldehyde; Propanal; Acrylic acid; Methylglyoxal; Propane-1,2-diol; (S)-Methylmalonyl-CoA; Propynoate; Lactoyl-CoA; Propenoyl-CoA; 3-Hydroxypropanoate; (R)-Methylmalonyl-CoA; Methylmalonate; 2-Methylcitrate; beta-Alanyl-CoA; Propanoyl phosphate; (Z)-But-2-ene-1,2,3-tricarboxylate; (2S,3R)-3-Hydroxybutane-1,2,3-tricarboxylate; Hydroxyacetone; 3-Hydroxypropionyl-CoA; Propane-1-ol; Propionyladenylate; 2-Hydroxybutanoic acid; 3-Oxopropionyl-CoA; (S)-Methylmalonate semialdehyde; Enzyme N6-(lipoyl)lysine; Enzyme N6-(dihydrolipoyl)lysine; 2-(alpha-Hydroxypropyl)thiamine diphosphate; Enzyme N6-(S-propyldihydrolipoyl)lysine; 2-Methyl-trans-aconitate

Related pathways
* Glycolysis / Gluconeogenesis; Citrate cycle (TCA cycle); Glycine, serine and threonine metabolism; Cysteine and methionine metabolism; Valine, leucine and isoleucine degradation; beta-Alanine metabolism; Pyruvate metabolism; C5-Branched dibasic acid metabolism; Pantothenate and CoA biosynthesis
